L-serine biosynthesis in Luteimonas cucumeris

Class: Amino-acid biosynthesis. Proteins placed by automatic annotation (unreviewed entries).

Sub-pathway: L-serine from 3-phospho-D-glycerate
Step 1 of 3: phosphoglycerate dehydrogenase (EC 1.1.1.95). Genes: IP90_02571 (A0A562KZV0)
  (2R)-3-phosphoglycerate + NAD(+) = 3-phosphooxypyruvate + NADH + H(+) [RHEA:12641]
Step 2 of 3: phosphoserine transaminase (EC 2.6.1.52). Genes: serC (IP90_01740, A0A562L8H2)
  O-phospho-L-serine + 2-oxoglutarate = 3-phosphooxypyruvate + L-glutamate [RHEA:14329]
  4-(phosphooxy)-L-threonine + 2-oxoglutarate = (R)-3-hydroxy-2-oxo-4-phosphooxybutanoate + L-glutamate [RHEA:16573]
